KBase model GCF_000025865.1: Fructose and mannose metabolism
Organism: Methanohalophilus mahii DSM 5219
6 reactions and 6 genes.
The model file names no subsystems; reactions are grouped by the subsystem or pathway that their identifiers have in BiGG, VMH, KEGG or MetaCyc, so a group may be only a fragment of its pathway.

1. D-Fructose 1-phosphate D-glyceraldehyde-3-phosphate-lyase, EC 4.1.2.13
   D-fructose-1-phosphate <=> Glycerone-phosphate + D-Glyceraldehyde  (cytosol)
   Genes: MMAH_RS01015
   KEGG R02568

2. GDP-L-fucose:NADP+ 4-oxidoreductase (3,5-epimerizing), EC 1.1.1.271
   NADP + GDP-L-fucose <=> NADPH + H+ + GDP-4-dehydro-D-rhamnose  (cytosol)
   Genes: fcl [MMAH_RS00440]
   KEGG R05692

3. D-Mannose 6-phosphate 1,6-phosphomutase, EC 5.4.2.8
   D-mannose-6-phosphate <=> D-Mannose1-phosphate  (cytosol)
   Genes: glmM [MMAH_RS01495]
   KEGG R01818

4. GTP:alpha-D-mannose-1-phosphate guanylyltransferase, EC 2.7.7.13
   GTP + D-Mannose1-phosphate <=> PPi + GDP-mannose  (cytosol)
   Genes: MMAH_RS02015
   KEGG R00885

5. GDP-mannose 4,6-hydro-lyase (GDP-4-dehydro-6-deoxy-D-mannose-forming), EC 4.2.1.47
   GDP-mannose => H2O + GDP-4-dehydro-D-rhamnose  (cytosol)
   Genes: gmd [MMAH_RS00405]
   KEGG R00888

6. GDP:D-mannose-1-phosphate guanylyltransferase, EC 2.7.7.22
   GDP + D-Mannose1-phosphate <=> Phosphate + GDP-mannose  (cytosol)
   Genes: MMAH_RS00400
   KEGG R00883

Genes: gmd, MMAH_RS02015, MMAH_RS01015, MMAH_RS00400, fcl, glmM